Mycobactin biosynthesis in Longimycelium tulufanense

Class: Siderophore biosynthesis. Proteins placed by automatic annotation (unreviewed entries).

Other members. Genes: GCM10012275_48900 (A0A8J3CFS3), GCM10012275_16170 (A0A8J3FTG5)
